A KEGG organism pathway
Organism: Cohnella cholangitidis (Prokaryotes > Bacteria > Bacilli > Cohnella)
The steps and any description are KEGG's general ones. This genome's genes are matched to them by orthology.
Only part of this genome's gene assignments is listed here.

[Reactions]
Glycerol => sn-Glycerol 3-phosphate. ATP + Glycerol <=> ADP + sn-Glycerol 3-phosphate (R00847, EC 2.7.1.30). Catalysed by glycerol kinase: glpK (FPL14_17870), glpK (FPL14_19025).
Acyl phosphate + sn-Glycerol 3-phosphate => 1-Acyl-sn-glycerol 3-phosphate. Acyl phosphate + sn-Glycerol 3-phosphate <=> 1-Acyl-sn-glycerol 3-phosphate + Orthophosphate (R12241, EC 2.3.1.275). Catalysed by acyl phosphate:glycerol-3-phosphate acyltransferase: plsY (FPL14_26730).
1,2-Diacyl-sn-glycerol => Phosphatidate. ATP + 1,2-Diacyl-sn-glycerol <=> ADP + Phosphatidate (R02240, EC 2.7.1.107). Catalysed by diacylglycerol kinase (ATP): FPL14_09060.
Digalactosyl-diacylglycerol => 1,2-Diacyl-3-beta-D-galactosyl-sn-glycerol. Digalactosyl-diacylglycerol + H2O <=> 1,2-Diacyl-3-beta-D-galactosyl-sn-glycerol + D-Galactose (R04470, EC 3.2.1.22). Catalysed by alpha-galactosidase: FPL14_19235; alpha-galactosidase: FPL14_22565.
D-Glyceraldehyde <=> D-Glycerate. D-Glyceraldehyde + NAD+ + H2O <=> D-Glycerate + NADH + H+ (R01752, EC 1.2.1.3). Catalysed by aldehyde dehydrogenase (NAD+): FPL14_08005.
Glycerol <=> D-Glyceraldehyde. Glycerol + NADP+ <=> D-Glyceraldehyde + NADPH + H+ (R01041, EC 1.1.1.2). Catalysed by alcohol dehydrogenase (NADP+): FPL14_29240.
Acyl-[acyl-carrier protein] => Acyl phosphate. Acyl-[acyl-carrier protein] + Orthophosphate <=> Acyl phosphate + Acyl-carrier protein (R12240, EC 2.3.1.274). Catalysed by phosphate acyltransferase: plsX (FPL14_02600).

Name of this pathway: Glycerolipid metabolism - Cohnella cholangitidis
KEGG pathway cchl00561
Class: Metabolism > Lipid metabolism
